(S)-3-hydroxy-3-methylglutaryl-CoA degradation in Anopheles gambiae

Class: Metabolic intermediate metabolism. Proteins placed by automatic annotation (unreviewed entries).

Sub-pathway: acetoacetate from (S)-3-hydroxy-3-methylglutaryl-CoA
Step 1 of 1: hydroxymethylglutaryl-CoA lyase (EC 4.1.3.4). Genes: AGAP008717 (A0A1S4GZ16)
  (3S)-3-hydroxy-3-methylglutaryl-CoA = acetoacetate + acetyl-CoA [RHEA:24404]
